A KEGG organism pathway
Organism: Aristaeella lactis (Prokaryotes > Bacteria > Clostridia > Aristaeella)
Derived from the reference map by orthology, which does not show that the pathway is active here.
Only part of this genome's gene assignments is listed here.

## Reactions
* Propanoyl-CoA <=> Propionyladenylate. Propionyladenylate + CoA <=> AMP + Propanoyl-CoA (R00926, EC 6.2.1.1). Catalysed by acetyl-CoA synthetase: JYE50_05750, JYE50_11260.
* Propionyladenylate <=> Propanoate. ATP + Propanoate <=> Diphosphate + Propionyladenylate (R01354, EC 6.2.1.1). Catalysed by acetyl-CoA synthetase: JYE50_05750, JYE50_11260.
* Acetyl-CoA => Malonyl-CoA. ATP + Acetyl-CoA + HCO3- <=> ADP + Orthophosphate + Malonyl-CoA (R00742, EC 6.4.1.2). Catalysed by acetyl-CoA carboxylase, biotin carboxylase subunit: JYE50_05765; acetyl-CoA carboxylase carboxyl transferase subunit beta: accD (JYE50_05760); acetyl-CoA carboxylase biotin carboxyl carrier protein: accB (JYE50_05775).

The pathway described above: Propanoate metabolism - Aristaeella lactis
KEGG pathway alac00640
Class: Metabolism > Carbohydrate metabolism
